Regulon: WALNUT_00021097 targets
Species: Juglans regia
Database: PlantRegMap
Method: promoter scan with the factor's binding motif, no further support

Genes with the motif in their promoter (200):
WALNUT_00010876, WALNUT_00005060, WALNUT_00019341, WALNUT_00016705, WALNUT_00003857, WALNUT_00000751, WALNUT_00004981, WALNUT_00003886, WALNUT_00006818, WALNUT_00004785, WALNUT_00030691, WALNUT_00025866, WALNUT_00008471, WALNUT_00019010, WALNUT_00005748, WALNUT_00006323, WALNUT_00002962, WALNUT_00018228, WALNUT_00026180, WALNUT_00011037, WALNUT_00007045, WALNUT_00015229, WALNUT_00001870, WALNUT_00023026, WALNUT_00007506,
WALNUT_00004569, WALNUT_00023107, WALNUT_00027605, WALNUT_00016983, WALNUT_00020023, WALNUT_00014926, WALNUT_00017811, WALNUT_00011974, WALNUT_00030183, WALNUT_00006963, WALNUT_00027998, WALNUT_00012975, WALNUT_00016830, WALNUT_00011269, WALNUT_00015302, WALNUT_00018349, WALNUT_00010464, WALNUT_00029511, WALNUT_00006216, WALNUT_00022101, WALNUT_00010392, WALNUT_00012532, WALNUT_00002970, WALNUT_00014464, WALNUT_00014501,
WALNUT_00006847, WALNUT_00015782, WALNUT_00017546, WALNUT_00011846, WALNUT_00002599, WALNUT_00001719, WALNUT_00009271, WALNUT_00011909, WALNUT_00015756, WALNUT_00006912, WALNUT_00002445, WALNUT_00020213, WALNUT_00028506, WALNUT_00019860, WALNUT_00024219, WALNUT_00008788, WALNUT_00024228, WALNUT_00027218, WALNUT_00018064, WALNUT_00015017, WALNUT_00004412, WALNUT_00027089, WALNUT_00021906, WALNUT_00027254, WALNUT_00002078,
WALNUT_00000085, WALNUT_00020262, WALNUT_00006920, WALNUT_00026954, WALNUT_00010746, WALNUT_00025139, WALNUT_00015330, WALNUT_00026738, WALNUT_00013325, WALNUT_00002439, WALNUT_00031399, WALNUT_00030922, WALNUT_00009670, WALNUT_00012885, WALNUT_00016508, WALNUT_00007717, WALNUT_00031146, WALNUT_00018951, WALNUT_00000056, WALNUT_00021276, WALNUT_00014569, WALNUT_00001569, WALNUT_00005430, WALNUT_00009848, WALNUT_00027453,
WALNUT_00013602, WALNUT_00001001, WALNUT_00029372, WALNUT_00017024, WALNUT_00020218, WALNUT_00010502, WALNUT_00019383, WALNUT_00014330, WALNUT_00028129, WALNUT_00024316, WALNUT_00028319, WALNUT_00003684, WALNUT_00025074, WALNUT_00001702, WALNUT_00014446, WALNUT_00026054, WALNUT_00008099, WALNUT_00002819, WALNUT_00003535, WALNUT_00029324, WALNUT_00000026, WALNUT_00020880, WALNUT_00018461, WALNUT_00009898, WALNUT_00031293,
WALNUT_00031410, WALNUT_00031445, WALNUT_00021655, WALNUT_00001806, WALNUT_00030395, WALNUT_00031118, WALNUT_00023548, WALNUT_00021310, WALNUT_00004455, WALNUT_00009218, WALNUT_00030501, WALNUT_00021359, WALNUT_00003990, WALNUT_00012747, WALNUT_00016696, WALNUT_00011905, WALNUT_00022601, WALNUT_00009643, WALNUT_00017280, WALNUT_00020630, WALNUT_00011516, WALNUT_00020359, WALNUT_00015390, WALNUT_00011442, WALNUT_00030571,
WALNUT_00011401, WALNUT_00002991, WALNUT_00006362, WALNUT_00003611, WALNUT_00017581, WALNUT_00002036, WALNUT_00009707, WALNUT_00005661, WALNUT_00025444, WALNUT_00021679, WALNUT_00012587, WALNUT_00021882, WALNUT_00029911, WALNUT_00001204, WALNUT_00001867, WALNUT_00005999, WALNUT_00005600, WALNUT_00030077, WALNUT_00009655, WALNUT_00021170, WALNUT_00028165, WALNUT_00025120, WALNUT_00012300, WALNUT_00011305, WALNUT_00017834,
WALNUT_00028381, WALNUT_00032186, WALNUT_00013341, WALNUT_00014502, WALNUT_00024631, WALNUT_00003909, WALNUT_00013952, WALNUT_00031017, WALNUT_00002898, WALNUT_00029769, WALNUT_00010858, WALNUT_00009270, WALNUT_00005938, WALNUT_00021856, WALNUT_00008609, WALNUT_00027150, WALNUT_00025940, WALNUT_00022648, WALNUT_00011668, WALNUT_00014094, WALNUT_00013492, WALNUT_00021168, WALNUT_00018375, WALNUT_00008674, WALNUT_00027858
